Organism: Mycobacterium marinum M, genome GCF_000018345.1 (Actinomycetota); 3 of 3 orthologous groups of one pathway present.

- ThrB, Homoserine kinase (COG0083; EC 2.7.1.39): MMAR_RS20520 (WP_012395682.1, 314 aa)
- SrkA, Homoserine kinase (COG2334; EC 2.7.1.39): MMAR_RS06700 (WP_012393219.1, 284 aa), MMAR_RS11165 (WP_012394001.1, 979 aa)
- ThrC, Threonine synthase (COG0498; EC 4.2.3.1): MMAR_RS20525 (WP_012395683.1, 360 aa)

Pathway or system: Threonine biosynthesis.
